Organism: Fusarium globosum. Proteins placed by automatic annotation (unreviewed entries).

Sub-pathway: succinate from succinyl-CoA (ligase route)
Step 1 of 1: succinate--CoA ligase (ADP-forming) (EC 6.2.1.5). Genes: FGLOB1_9022 (A0A8H5Y1M1), FGLOB1_6517 (A0A8H5YBJ8), FGLOB1_48 (A0A8H6DLY0)
  succinate + ATP + CoA = succinyl-CoA + ADP + phosphate [RHEA:17661]

Sub-pathway: fumarate from succinate (eukaryal route)
Step 1 of 1: succinate dehydrogenase (EC 1.3.5.1). Genes: FGLOB1_10529 (A0A8H5XVU4), FGLOB1_8543 (A0A8H5Y1Y2)
  a quinone + succinate = fumarate + a quinol [RHEA:40523]

Pathway: tricarboxylic acid cycle (carbohydrate metabolism) in Fusarium globosum.
